A KEGG organism pathway
Organism: Pectobacterium wasabiae (Prokaryotes > Bacteria > Enterobacteria > Pectobacterium)
The steps and any description are KEGG's general ones. This genome's genes are matched to them by orthology.

Reaction sequence 1
1) D-Glyceraldehyde 3-phosphate + Pyruvate <=> 1-Deoxy-D-xylulose 5-phosphate. Pyruvate + D-Glyceraldehyde 3-phosphate <=> 1-Deoxy-D-xylulose 5-phosphate + CO2 (R05636, EC 2.2.1.7). Catalysed by 1-deoxy-D-xylulose-5-phosphate synthase: A7983_14285.
2) 1-Deoxy-D-xylulose 5-phosphate => 2-C-Methyl-D-erythritol 4-phosphate. 2-C-Methyl-D-erythritol 4-phosphate + NADP+ <=> 1-Deoxy-D-xylulose 5-phosphate + NADPH + H+ (R05688, EC 1.1.1.267). Catalysed by 1-deoxy-D-xylulose-5-phosphate reductoisomerase: A7983_13930.
3) 2-C-Methyl-D-erythritol 4-phosphate => 4-(Cytidine 5'-diphospho)-2-C-methyl-D-erythritol. 2-C-Methyl-D-erythritol 4-phosphate + CTP <=> 4-(Cytidine 5'-diphospho)-2-C-methyl-D-erythritol + Diphosphate (R05633, EC 2.7.7.60). Catalysed by 2-C-methyl-D-erythritol 4-phosphate cytidylyltransferase: A7983_02695.
4) 4-(Cytidine 5'-diphospho)-2-C-methyl-D-erythritol => 2-Phospho-4-(cytidine 5'-diphospho)-2-C-methyl-D-erythritol. 4-(Cytidine 5'-diphospho)-2-C-methyl-D-erythritol + ATP <=> 2-Phospho-4-(cytidine 5'-diphospho)-2-C-methyl-D-erythritol + ADP (R05634, EC 2.7.1.148). Catalysed by 4-diphosphocytidyl-2-C-methyl-D-erythritol kinase: A7983_19395.
5) 2-Phospho-4-(cytidine 5'-diphospho)-2-C-methyl-D-erythritol => 2-C-Methyl-D-erythritol 2,4-cyclodiphosphate. 2-Phospho-4-(cytidine 5'-diphospho)-2-C-methyl-D-erythritol <=> 2-C-Methyl-D-erythritol 2,4-cyclodiphosphate + CMP (R05637, EC 4.6.1.12). Catalysed by 2-C-methyl-D-erythritol 2,4-cyclodiphosphate synthase: A7983_02690.
6) 2-C-Methyl-D-erythritol 2,4-cyclodiphosphate => 1-Hydroxy-2-methyl-2-butenyl 4-diphosphate. 2-C-Methyl-D-erythritol 2,4-cyclodiphosphate + 2 Reduced ferredoxin <=> 1-Hydroxy-2-methyl-2-butenyl 4-diphosphate + H2O + 2 Oxidized ferredoxin (R08689, EC 1.17.7.1). Catalysed by (E)-4-hydroxy-3-methylbut-2-enyl-diphosphate synthase: A7983_01950. Alternatively: 1-Hydroxy-2-methyl-2-butenyl 4-diphosphate + H2O + Oxidized flavodoxin <=> 2-C-Methyl-D-erythritol 2,4-cyclodiphosphate + Reduced flavodoxin (R10859, EC 1.17.7.3). Catalysed by (E)-4-hydroxy-3-methylbut-2-enyl-diphosphate synthase: A7983_01950.
7) 1-Hydroxy-2-methyl-2-butenyl 4-diphosphate => Isopentenyl diphosphate. 1-Hydroxy-2-methyl-2-butenyl 4-diphosphate + 2 Reduced ferredoxin + 2 H+ <=> Isopentenyl diphosphate + 2 Oxidized ferredoxin + H2O (R05884, EC 1.17.7.4). Catalysed by 4-hydroxy-3-methylbut-2-en-1-yl diphosphate reductase: A7983_04290.
8) Isopentenyl diphosphate <=> Dimethylallyl diphosphate (R01123, EC 5.3.3.2). Catalysed by isopentenyl-diphosphate Delta-isomerase: A7983_16260.

Reaction sequence 2 (genes listed for only part of it)
1) Dimethylallyl diphosphate + Isopentenyl diphosphate => Geranyl diphosphate. Dimethylallyl diphosphate + Isopentenyl diphosphate <=> Diphosphate + Geranyl diphosphate (R01658, EC 2.5.1.1). Catalysed by farnesyl diphosphate synthase: A7983_14290.
2) Geranyl diphosphate + Isopentenyl diphosphate => trans,trans-Farnesyl diphosphate. Geranyl diphosphate + Isopentenyl diphosphate <=> Diphosphate + trans,trans-Farnesyl diphosphate (R02003, EC 2.5.1.10). Catalysed by farnesyl diphosphate synthase: A7983_14290.
3) trans,trans-Farnesyl diphosphate + Isopentenyl diphosphate => Geranylgeranyl diphosphate. Reaction R02061. No gene is listed for this step.

Further reactions
Acetyl-CoA <=> Acetoacetyl-CoA. 2 Acetyl-CoA <=> CoA + Acetoacetyl-CoA (R00238, EC 2.3.1.9). Catalysed by acetyl-CoA C-acetyltransferase: A7983_14855.
trans-Anhydromevalonate 5-phosphate => Isopentenyl phosphate. trans-Anhydromevalonate 5-phosphate <=> Isopentenyl phosphate + CO2 (R12895, EC 4.1.1.126). Catalysed by flavin prenyltransferase: A7983_00995.
1-Hydroxy-2-methyl-2-butenyl 4-diphosphate => Dimethylallyl diphosphate. Dimethylallyl diphosphate + 2 Oxidized ferredoxin + H2O <=> 1-Hydroxy-2-methyl-2-butenyl 4-diphosphate + 2 Reduced ferredoxin + 2 H+ (R08210, EC 1.17.7.4). Catalysed by 4-hydroxy-3-methylbut-2-en-1-yl diphosphate reductase: A7983_04290.
trans,trans-Farnesyl diphosphate => di-trans,poly-cis-Undecaprenyl diphosphate. trans,trans-Farnesyl diphosphate + 8 Isopentenyl diphosphate <=> di-trans,poly-cis-Undecaprenyl diphosphate + 8 Diphosphate (R06447, EC 2.5.1.31). Catalysed by undecaprenyl diphosphate synthase: A7983_13935.
trans,trans-Farnesyl diphosphate => all-trans-Octaprenyl diphosphate. trans,trans-Farnesyl diphosphate + 5 Isopentenyl diphosphate <=> all-trans-Octaprenyl diphosphate + 5 Diphosphate (R09248, EC 2.5.1.90). Catalysed by octaprenyl-diphosphate synthase: A7983_11450.

Name of this pathway: Terpenoid backbone biosynthesis - Pectobacterium wasabiae
KEGG pathway pws00900
Class: Metabolism > Metabolism of terpenoids and polyketides

Modules complete in this genome
C10-C20 isoprenoid biosynthesis, bacteria (M00364)
C5 isoprenoid biosynthesis, non-mevalonate pathway (M00096)
